Organism: Clostridium scatologenes. Proteins placed by automatic annotation (unreviewed entries).

Sub-pathway: AMP from IMP
Step 1 of 2: adenylosuccinate synthase (EC 6.3.4.4). Genes: purA (CSCA_0804, A0A0E3JMD8), purA (CSCA_4157, A0A0E3M9Q2)
  IMP + L-aspartate + GTP = N(6)-(1,2-dicarboxyethyl)-AMP + GDP + phosphate + 2 H(+) [RHEA:15753]
Step 2 of 2: adenylosuccinate lyase (EC 4.3.2.2). Genes: CSCA_2756 (A0A0E3GR85)
  N(6)-(1,2-dicarboxyethyl)-AMP = fumarate + AMP [RHEA:16853]
  (2S)-2-[5-amino-1-(5-phospho-beta-D-ribosyl)imidazole-4-carboxamido]succinate = 5-amino-1-(5-phospho-beta-D-ribosyl)imidazole-4-carboxamide + fumarate [RHEA:23920]

Pathway: AMP biosynthesis via de novo pathway (purine metabolism) in Clostridium scatologenes.
